Organism: Escherichia coli Nissle 1917
Source: ECOL316435-WGSCyc 22.0 (computationally predicted pathway/genome database)

Reaction steps:
1. H2O + adenosine => D-ribose + adenine (EC 3.2.2.7)
   no enzyme is linked to this step in the database
2. adenine + 5-phospho-α-D-ribose 1-diphosphate => AMP + diphosphate (EC 2.4.2.7)
   enzyme: Adenine phosphoribosyltransferase, encoded by GNBM-1589

Genes (1): GNBM-1589

The pathway described above is: adenine and adenosine salvage II

Identifier: PWY-6605
Synonyms: adenosine nucleosides salvage II
Pathway class: Adenine and Adenosine Salvage
Linked pathways: AMP -> superpathway of adenosine nucleotides de novo biosynthesis II; adenosine -> adenosine nucleotides degradation II
Evidence: computational
